Organism: Streptomonospora salina. Proteins placed by automatic annotation (unreviewed entries).

Other members. Genes: lspA (HNR25_000485, A0A841E2P2)

Pathway: lipoprotein biosynthesis (signal peptide cleavage) (protein modification) in Streptomonospora salina.
